Menaquinone biosynthesis in Ideonella livida

Class: Quinol/quinone metabolism. Proteins placed by automatic annotation (unreviewed entries).

Sub-pathway: menaquinol from 1,4-dihydroxy-2-naphthoate
Step 2 of 2: demethylmenaquinone methyltransferase (EC 2.1.1.163); 2-methoxy-6-polyprenyl-1,4-benzoquinol methylase (EC 2.1.1.201). Genes: ubiE (G3A44_02160, A0A7C9PEN4)
  a 2-demethylmenaquinol + S-adenosyl-L-methionine = a menaquinol + S-adenosyl-L-homocysteine + H(+) [RHEA:42640]
  a 2-methoxy-6-(all-trans-polyprenyl)benzene-1,4-diol + S-adenosyl-L-methionine = a 5-methoxy-2-methyl-3-(all-trans-polyprenyl)benzene-1,4-diol + S-adenosyl-L-homocysteine + H(+) [RHEA:28286]
